Signaling by Nuclear Receptors

Organism: Plasmodium falciparum
Source: Reactome R-PFA-9006931

Inferred computationally, by protein orthology, from the curated human pathway; names of forms and residue numbers follow that pathway's proteins.

References, PMID: 28527568, 8733009, 27729652, 23810978, 20006655, 24284822, 27288742

Parent pathway: Signaling Pathways
Child pathways:
- Signaling by Retinoic Acid

Members (sub-pathways included) (1): PF3D7_0626100